# Protein homeostasis > ubiquitin-proteasome system > ubiquitin-fold protein conjugation > ubiquitin conjugation (ubiquitylation) > ubiquitin-ligase E3 activities > RBR-type E3 ligase activities > plant-specific E3 ubiquitin ligase (RSL/RFA)

Organism: Eucalyptus grandis
Source: MapMan bin assignment (PLAZA 5.0)

Genes assigned to this bin (14):
Eucgr.E03590, Eucgr.E03591, Eucgr.E03577, LOC104437956, LOC104419522, LOC104432845, LOC104437955, LOC104445474, Eucgr.E03579, LOC104445154, LOC104441261, LOC104421691, LOC104445152, Eucgr.C03193

Identifier: 19.2.2.1.4.4.4
Parent bin: Protein homeostasis > ubiquitin-proteasome system > ubiquitin-fold protein conjugation > ubiquitin conjugation (ubiquitylation) > ubiquitin-ligase E3 activities > RBR-type E3 ligase activities
